Protoheme biosynthesis in Hippea maritima DSM 10411

Class: Porphyrin-containing compound metabolism. Proteins placed by automatic annotation (unreviewed entries).

Sub-pathway: protoheme from protoporphyrin-IX
Step 1 of 1: protoporphyrin ferrochelatase (EC 4.98.1.1); coproporphyrin ferrochelatase (EC 4.99.1.9). Genes: Hipma_1230 (F2LX08)
  heme b + 2 H(+) = protoporphyrin IX + Fe(2+) [RHEA:22584]
  Fe-coproporphyrin III + 2 H(+) = coproporphyrin III + Fe(2+) [RHEA:49572]
